Mycolic acid biosynthesis in Serinicoccus chungangensis

Class: Lipid metabolism. Proteins placed by automatic annotation (unreviewed entries).

Member: enoyl-[acyl-carrier-protein] reductase (NADH) (EC 1.3.1.9). Genes: AVL62_03645 (A0A0W8I6X2)
  a 2,3-saturated acyl-[ACP] + NAD(+) = a (2E)-enoyl-[ACP] + NADH + H(+) [RHEA:10240]
